Pathway: Starch and sucrose metabolism - Actinomadura parvosata subsp. kistnae
KEGG pathway noa00500
Organism: Actinomadura parvosata subsp. kistnae (Prokaryotes > Bacteria > Actinomycetota > Nonomuraea)
The steps and any description are KEGG's general ones. This genome's genes are matched to them by orthology.
Only part of this genome's gene assignments is listed here.
Class: Metabolism > Carbohydrate metabolism

## Glycogen biosynthesis, glucose-1P => glycogen/starch (module M00854, complete in this genome)
Step 1: D-Glucose 1-phosphate => UDP-glucose. UTP + D-Glucose 1-phosphate <=> Diphosphate + UDP-glucose (R00289, EC 2.7.7.9). Catalysed by UTP--glucose-1-phosphate uridylyltransferase: BKM31_02020, BKM31_50400.
Step 2: UDP-glucose => Amylose. UDP-glucose + Amylose <=> UDP + Amylose (R00292, EC 2.4.1.11). Catalysed by glycogen synthase: BKM31_07705, BKM31_43720.
Step 3: From the substrate of step 1: D-Glucose 1-phosphate => ADP-glucose. ATP + D-Glucose 1-phosphate <=> Diphosphate + ADP-glucose (R00948, EC 2.7.7.27). Catalysed by glucose-1-phosphate adenylyltransferase: BKM31_03695.
Step 4: ADP-glucose => Amylose. Reaction R02421.
Step 5: Amylose <=> Starch (R02110, EC 2.4.1.18). Catalysed by 1,4-alpha-glucan branching enzyme: BKM31_53020.

## Trehalose biosynthesis, D-glucose-1P => trehalose (module M00565, partly present)
Step 1: D-Glucose 1-phosphate => ADP-glucose. Reaction R00948 (BKM31_03695), as in step 3 of module M00854.
Step 2: ADP-glucose => Amylose. Reaction R02421.
Step 3: Amylose => Starch. Reaction R02110 (BKM31_53020), as in step 5 of module M00854.
Step 4: Starch => Maltodextrin. Starch + n H2O <=> (n+1) Maltodextrin (R11261, EC 3.2.1.68). Catalysed by isoamylase: BKM31_01285, BKM31_36730.
Step 5: Maltodextrin <=> 1-alpha-D-[(1->4)-alpha-D-Glucosyl](n-1)-alpha-D-glucopyranoside. Reaction R01824.
Step 6: 1-alpha-D-[(1->4)-alpha-D-Glucosyl](n-1)-alpha-D-glucopyranoside => alpha,alpha-Trehalose. 1-alpha-D-[(1->4)-alpha-D-Glucosyl](n-1)-alpha-D-glucopyranoside + H2O <=> alpha,alpha-Trehalose + Maltodextrin (R11256, EC 3.2.1.141). Catalysed by maltooligosyltrehalose trehalohydrolase: BKM31_36720.

## Glycogen degradation, glycogen => glucose-6P (module M00855, partly present)
Step 1: Starch => D-Glucose 1-phosphate. Starch + Orthophosphate <=> Amylose + D-Glucose 1-phosphate (R02111, EC 2.4.1.1). Catalysed by glycogen phosphorylase: BKM31_53050.
Step 2: D-Glucose 1-phosphate <=> D-Glucose 6-phosphate (R08639, EC 5.4.2.2). Catalysed by phosphoglucomutase: BKM31_04570.

## Further reactions
  D-Glucose 1-phosphate => CDP-glucose. CTP + D-Glucose 1-phosphate <=> Diphosphate + CDP-glucose (R00956, EC 2.7.7.33). Catalysed by glucose-1-phosphate cytidylyltransferase: BKM31_42790.
  D-Glucose => D-Glucose 6-phosphate. ATP + D-Glucose <=> ADP + D-Glucose 6-phosphate (R00299, EC 2.7.1.2). Catalysed by glucokinase: BKM31_05990, BKM31_25980; glucokinase: BKM31_02425, BKM31_02680, BKM31_28810, BKM31_39825, BKM31_51145, BKM31_58430.
  alpha,alpha-Trehalose => D-Glucose. alpha,alpha-Trehalose + H2O <=> 2 D-Glucose (R00010, EC 3.2.1.28). Catalysed by alpha,alpha-trehalase: BKM31_04445.
  D-Glucose 6-phosphate <=> D-Fructose 6-phosphate (R00771, EC 5.3.1.9). Catalysed by glucose-6-phosphate isomerase: BKM31_05520, BKM31_24830.
  UDP-glucose + D-Glucose 6-phosphate => alpha,alpha'-Trehalose 6-phosphate. UDP-glucose + alpha-D-Glucose 6-phosphate <=> UDP + alpha,alpha'-Trehalose 6-phosphate (R02737, EC 2.4.1.15). Catalysed by trehalose 6-phosphate synthase: BKM31_00570, BKM31_48920.
  alpha,alpha'-Trehalose 6-phosphate => alpha,alpha-Trehalose. alpha,alpha'-Trehalose 6-phosphate + H2O <=> alpha,alpha-Trehalose + Orthophosphate (R02778, EC 3.1.3.12). Catalysed by trehalose 6-phosphate phosphatase: BKM31_48905.
  D-Glucose 1-phosphate + ADP-glucose => alpha-Maltose 1-phosphate. ADP-glucose + D-Glucose 1-phosphate <=> ADP + alpha-Maltose 1-phosphate (R11530, EC 2.4.1.342). Catalysed by alpha-maltose-1-phosphate synthase: BKM31_03700.
  alpha-Maltose 1-phosphate => Amylose. alpha-Maltose 1-phosphate + Amylose(n) <=> Orthophosphate + Amylose(n+2) (R09994, EC 2.4.99.16). Catalysed by starch synthase (maltosyl-transferring): BKM31_53045.
  Cellulose => Cellobiose. Cellulose + H2O <=> Cellulose + Cellobiose (R02886, EC 3.2.1.91). Catalysed by cellulose 1,4-beta-cellobiosidase: BKM31_47495.
  Cellobiose => D-Glucose. Cellobiose + H2O <=> 2 D-Glucose (R00306, EC 3.2.1.21). Catalysed by beta-glucosidase: BKM31_13190, BKM31_20755, BKM31_20770, BKM31_29175, BKM31_31145, BKM31_39445, BKM31_39510, BKM31_58255; beta-glucosidase: BKM31_02650, BKM31_05970, BKM31_13200, BKM31_23220, BKM31_26335, BKM31_32915, BKM31_36905, BKM31_53920.
  6-Phospho-beta-D-glucosyl-(1,4)-D-glucose => D-Glucose 6-phosphate + D-Glucose. 6-Phospho-beta-D-glucosyl-(1,4)-D-glucose + H2O <=> D-Glucose + D-Glucose 6-phosphate (R00839, EC 3.2.1.86). Catalysed by 6-phospho-beta-glucosidase: BKM31_23670, BKM31_24450.
  Cellulose => Cellodextrin. Cellulose + H2O <=> Cellulose + Cellodextrin (R11307, EC 3.2.1.4). Catalysed by endoglucanase: BKM31_04370, BKM31_10990, BKM31_37165, BKM31_44605, BKM31_47505, BKM31_47795, BKM31_47890.
  Cellodextrin => Cellobiose + D-Glucose. Cellodextrin + (n-2) H2O <=> (n-2) D-Glucose + Cellobiose (R02887, EC 3.2.1.21). Catalysed by beta-glucosidase: BKM31_13190, BKM31_20755, BKM31_20770, BKM31_29175, BKM31_31145, BKM31_39445, BKM31_39510, BKM31_58255; beta-glucosidase: BKM31_02650, BKM31_05970, BKM31_13200, BKM31_23220, BKM31_26335, BKM31_32915, BKM31_36905, BKM31_53920.
  Cellodextrin <=> Cellobiose (R11308, EC 3.2.1.4, 3.2.1.91). Catalysed by endoglucanase: BKM31_04370, BKM31_10990, BKM31_37165, BKM31_44605, BKM31_47505, BKM31_47795, BKM31_47890; cellulose 1,4-beta-cellobiosidase: BKM31_47495.
  Starch <=> Dextrin + Maltose (R02112, EC 3.2.1.1, 3.2.1.133). Catalysed by cyclomaltodextrinase / maltogenic alpha-amylase / neopullulanase: BKM31_08400; maltose alpha-D-glucosyltransferase / alpha-amylase: BKM31_36630, BKM31_53040.
  Maltose => D-Glucose. Maltose + H2O <=> 2 D-Glucose (R00028, EC 3.2.1.20). Catalysed by alpha-glucosidase: BKM31_21895, BKM31_26075, BKM31_26155, BKM31_26175, BKM31_56880.
  Maltose <=> alpha,alpha-Trehalose (R01557, EC 5.4.99.16). Catalysed by maltose alpha-D-glucosyltransferase / alpha-amylase: BKM31_36630, BKM31_53040.
  Maltose => alpha-Maltose 1-phosphate. ATP + Maltose <=> ADP + alpha-Maltose 1-phosphate (R09945, EC 2.7.1.175). Catalysed by maltokinase: BKM31_35745, BKM31_53035.
  Cyclomaltodextrin => Maltodextrin. Cyclomaltodextrin + H2O <=> Maltodextrin (R03122, EC 3.2.1.54). Catalysed by cyclomaltodextrinase / maltogenic alpha-amylase / neopullulanase: BKM31_08400.
  Maltodextrin => Maltose. Maltodextrin + H2O <=> Maltose (R11262, EC 3.2.1.1, 3.2.1.133). Catalysed by cyclomaltodextrinase / maltogenic alpha-amylase / neopullulanase: BKM31_08400; maltose alpha-D-glucosyltransferase / alpha-amylase: BKM31_36630, BKM31_53040.
  Sucrose => D-Glucose + D-Fructose. Sucrose + H2O <=> D-Fructose + D-Glucose (R00801, EC 3.2.1.20). Catalysed by alpha-glucosidase: BKM31_21895, BKM31_26075, BKM31_26155, BKM31_26175, BKM31_56880.
  D-Fructose => D-Fructose 6-phosphate. ATP + D-Fructose <=> ADP + D-Fructose 6-phosphate (R00760, EC 2.7.1.4). Catalysed by fructokinase: BKM31_25350.
  Sucrose => Levan + D-Glucose. D-Glucose + Levan <=> Sucrose + Levan (R05140, EC 2.4.1.10). Catalysed by levansucrase: BKM31_20080.
  beta-D-Glucoside => D-Glucose. beta-D-Glucoside + H2O <=> D-Glucose + ROH (R03527, EC 3.2.1.21). Catalysed by beta-glucosidase: BKM31_13190, BKM31_20755, BKM31_20770, BKM31_29175, BKM31_31145, BKM31_39445, BKM31_39510, BKM31_58255; beta-glucosidase: BKM31_02650, BKM31_05970, BKM31_13200, BKM31_23220, BKM31_26335, BKM31_32915, BKM31_36905, BKM31_53920.

## Modules complete in this genome
  Glycogen biosynthesis, glucose-1P => glycogen/starch (M00854)
